pentose phosphate pathway (oxidative branch) I

Organism: Arabidopsis lyrata
Source: AlyrataCyc enzyme list, placed on PMN pathways by enzyme name (computationally predicted pathway/genome database)

Reaction steps:
1. D-glucopyranose 6-phosphate + NADP+ => 6-phospho D-glucono-1,5-lactone + NADPH + H+ (EC 1.1.1.49; GLU6PDEHYDROG-RXN)
   enzyme: NADP+-dependent glucose-6-phosphate dehydrogenase, encoded by AL7G48960, AL6G23710, AL1G40640, AL5G16530, AL5G22010, AL1G19940, AL7G44680
2. 6-phospho D-glucono-1,5-lactone + H2O => H+ + D-gluconate 6-phosphate (EC 3.1.1.31; 6PGLUCONOLACT-RXN)
   enzyme: 6-phosphogluconolactonase, encoded by AL6G35980, AL6G36000, AL6G35990, AL1G25490, AL5G29120
3. D-gluconate 6-phosphate + NADP+ => D-ribulose 5-phosphate + CO2 + NADPH (EC 1.1.1.44; RXN-9952)
   enzyme: 6-phosphogluconate dehydrogenase, decarboxylating, encoded by AL7G47710, AL3G11660, AL2G10820

Genes (15): AL7G48960, AL6G23710, AL1G40640, AL5G16530, AL5G22010, AL1G19940, AL7G44680, AL6G35980, AL6G36000, AL6G35990, AL1G25490, AL5G29120, AL7G47710, AL3G11660, AL2G10820

Identifier: OXIDATIVEPENT-PWY
Pathway class: Pentose Phosphate Pathways
Part of: pentose phosphate pathway
Linked pathways: D-ribulose 5-phosphate -> pentose phosphate pathway (non-oxidative branch); D-gluconate 6-phosphate -> Entner-Doudoroff shunt
Evidence in the reference record: experimental

Summary (from the reference record of this pathway):
General Information: The pentose phosphate pathway is an alternative way of oxidizing glucose. This oxidation is coupled with NADPH synthesis. The pathway has two primary reaction sequences: the pentose phosphate pathway (oxidative branch) I and the pentose phosphate pathway (non-oxidative branch). In the former (the branch represented here), β-D-glucose 6-phosphate is oxidized to D-ribulose 5-phosphate; this step is the source of reducing equivalents for biosynthesis reactions in the shape of NADPH. The subsequent non-oxidative portion represents a series of transaldolase and transketolase reactions, in which D-ribulose 5-phosphate is converted into β-D-fructofuranose 6-phosphate and D-glyceraldehyde 3-phosphate. As a result this pathway is a source of reducing power and is also important for the conversion of hexoses to pentoses. This pathway is usually understood to be cytosolic. However, it was shown in spinach that the complete set of pentose phosphate pathway enzymes could be found in the chloroplasts of leaf cells, whereas only enzymes covering the first two steps of the pathway could be found in the cytosol [PMID 12228497].
